Organism: Parenemella sanctibonifatiensis. Proteins placed by automatic annotation (unreviewed entries).

Other members. Genes: CGZ91_00715 (A0A255EKN0)

Pathway: methylamine degradation (one-carbon metabolism) in Parenemella sanctibonifatiensis.
